Organism: Mus musculus (translated from human by orthology)

Regulation collected from pathway and interaction resources:
1. Erbb3 (Receptor tyrosine-protein kinase erbB-3) acts on [this gene product] [BioGRID, CellPhoneDB, DIP, HINT, HPRD, IntAct, Lit-BM-17, PhosphoPoint, SPIKE, Wang; PMID 7592681, 17697999, 10913256, 10970856, 11389077, 11555649, 30523157, 33961781, 34759323, 37398436, 9168115, 8702572, 9565587, 16189514]
2. Erbb4 (Receptor tyrosine-protein kinase erbB-4) acts on [this gene product] [CellCall, HINT, HPRD, Lit-BM-17, PhosphoPoint, Wang, Wojtowicz2020; PMID 10970856, 22699492, 9168115, 10537356, 7721889, 8062828, 9565587]
3. Egfr (Epidermal growth factor receptor) acts on [this gene product] [BioGRID, HINT, Lit-BM-17, PhosphoPoint; PMID 7730382, 24658140, 25402006]
4. Erbb2 (Receptor tyrosine-protein kinase erbB-2) acts on [this gene product] [HPMR, PhosphoPoint, Wang; PMID 1350381]
5. Limk1 (LIM domain kinase 1) acts on [this gene product] [HPRD, Lit-BM-17, PhosphoPoint; PMID 9685409]
6. Prkcd (Protein kinase C delta type) acts on [this gene product] [PhosphoSite, iPTMnet; PMID 23720309]
7. Signalling regulators without a cited paper, each activates [this gene product]: Adam17, Dlg4, Itch, Lrig1, Nrg2, Prkaca, Tp63, Wwp1 [Wang]; Prkci [KEGG]
8. Signalling regulators without a cited paper, each inhibits [this gene product]: Ptpn11, Rnf41 [Wang]
9. Ar (Androgen receptor) regulates transcription of [this gene product] [HTRIdb; PMID 20610535]
10. Foxp3 (Forkhead box protein P3) regulates transcription of [this gene product] [HTRIdb; PMID 20554955]
11. Rbpj (Recombining binding protein suppressor of hairless) induces transcription of [this gene product] [GEREDB, GOA; PMID 17336907]

Target: Nrg1
Identifier: A0A140LIG9